Glycolysis in Pandoraea eparura

Class: Carbohydrate degradation. Proteins placed by automatic annotation (unreviewed entries).

Sub-pathway: D-glyceraldehyde 3-phosphate and glycerone phosphate from D-glucose
Step 2 of 4: glucose-6-phosphate isomerase (EC 5.3.1.9). Genes: pgi (PEP31012_01717, A0A5E4U1H1)
  alpha-D-glucose 6-phosphate = beta-D-fructose 6-phosphate [RHEA:11816]
Step 4 of 4: fructose-bisphosphate aldolase (EC 4.1.2.13). Genes: PEP31012_04047 (A0A5E4XPQ8)
  beta-D-fructose 1,6-bisphosphate = D-glyceraldehyde 3-phosphate + dihydroxyacetone phosphate [RHEA:14729]

Sub-pathway: D-glyceraldehyde 3-phosphate from glycerone phosphate
Step 1 of 1: triose-phosphate isomerase (EC 5.3.1.1). Genes: tpiA (PEP31012_02427, A0A5E4V572)
  D-glyceraldehyde 3-phosphate = dihydroxyacetone phosphate [RHEA:18585]

Sub-pathway: pyruvate from D-glyceraldehyde 3-phosphate
Step 2 of 5: phosphoglycerate kinase (EC 2.7.2.3). Genes: pgk (PEP31012_04045, A0A5E4XNZ5)
  (2R)-3-phosphoglycerate + ATP = (2R)-3-phospho-glyceroyl phosphate + ADP [RHEA:14801]
Step 3 of 5: phosphoglycerate mutase (2,3-diphosphoglycerate-dependent) (EC 5.4.2.11); phosphoglycerate mutase (2,3-diphosphoglycerate-independent) (EC 5.4.2.12). Genes: gpmA_1 (PEP31012_01244, A0A5E4T8P5), gpmA_3 (PEP31012_03997, A0A5E4XLG0)
  (2R)-2-phosphoglycerate = (2R)-3-phosphoglycerate [RHEA:15901]
Step 4 of 5: phosphopyruvate hydratase (EC 4.2.1.11). Genes: eno_1 (PEP31012_02405, A0A5E4V2W5), eno_2 (PEP31012_03991, A0A5E4XM01)
  (2R)-2-phosphoglycerate = phosphoenolpyruvate + H2O [RHEA:10164]
Step 5 of 5: pyruvate kinase (EC 2.7.1.40). Genes: PEP31012_01782 (A0A5E4U6V0), pykA (PEP31012_04046, A0A5E4XPM9)
  pyruvate + ATP = phosphoenolpyruvate + ADP + H(+) [RHEA:18157]
